Fatty acid beta-oxidation in Streptomyces malaysiense

Class: Lipid metabolism. Proteins placed by automatic annotation (unreviewed entries).

Member: 3-hydroxyacyl-CoA dehydrogenase (EC 1.1.1.35). Genes: VT52_032225 (A0A1J4PRX1), VT52_023745 (A0A1J4PWA7)
  a (3S)-3-hydroxyacyl-CoA + NAD(+) = a 3-oxoacyl-CoA + NADH + H(+) [RHEA:22432]
